Potri.019G018400 targets
Populus trichocarpa, PlantRegMap

Method: promoter scan with the factor's binding motif, no further support

Genes with the motif in their promoter (477):
Potri.001G089000, Potri.010G197100, Potri.005G247200, Potri.014G131000, Potri.006G230400, Potri.006G182000, Potri.008G052900, Potri.007G063900, Potri.005G227300, Potri.007G129500, Potri.007G062400, Potri.013G153000, Potri.014G170000, Potri.010G223100, Potri.T086400, Potri.019G060800, Potri.003G011300, Potri.003G072700, Potri.008G195900, Potri.018G082900, Potri.001G290600, Potri.007G112000, Potri.003G121500, Potri.009G043300, Potri.008G071700,
Potri.005G055300, Potri.001G434800, Potri.006G185600, Potri.019G010900, Potri.001G205300, Potri.016G062500, Potri.015G082800, Potri.008G128100, Potri.017G000500, Potri.019G119600, Potri.006G270400, Potri.010G137700, Potri.010G196300, Potri.015G143300, Potri.014G122400, Potri.005G168900, Potri.014G006200, Potri.014G114000, Potri.004G207000, Potri.001G458500, Potri.001G338200, Potri.015G062000, Potri.001G114700, Potri.004G012500, Potri.014G018000,
Potri.010G154100, Potri.003G022700, Potri.009G007900, Potri.010G063200, Potri.008G097500, Potri.003G083300, Potri.002G076400, Potri.010G255500, Potri.010G152600, Potri.015G095500, Potri.016G081900, Potri.007G063400, Potri.010G179300, Potri.001G424300, Potri.017G148300, Potri.012G019600, Potri.005G029900, Potri.019G042300, Potri.002G160100, Potri.014G056900, Potri.008G126500, Potri.008G214700, Potri.006G216500, Potri.002G138300, Potri.014G186500,
Potri.014G031500, Potri.001G308000, Potri.002G208800, Potri.005G030300, Potri.001G096800, Potri.003G022400, Potri.T171500, Potri.014G050900, Potri.008G044700, Potri.002G249800, Potri.006G179100, Potri.018G095200, Potri.018G022100, Potri.001G047500, Potri.001G208900, Potri.015G142300, Potri.016G008300, Potri.016G134200, Potri.019G103100, Potri.003G095500, Potri.002G207900, Potri.015G082100, Potri.T066100, Potri.008G092100, Potri.005G176500,
Potri.013G041200, Potri.010G240400, Potri.016G032100, Potri.014G063000, Potri.002G155000, Potri.006G227500, Potri.008G045800, Potri.001G008400, Potri.007G129400, Potri.008G059200, Potri.014G193900, Potri.009G092600, Potri.002G127300, Potri.010G177500, Potri.018G107600, Potri.011G119200, Potri.017G148200, Potri.001G240000, Potri.009G051700, Potri.002G220000, Potri.014G135600, Potri.011G147600, Potri.010G064600, Potri.001G409500, Potri.001G100400,
Potri.009G120500, Potri.005G258200, Potri.011G118200, Potri.014G149400, Potri.004G001100, Potri.015G103300, Potri.004G179600, Potri.005G120600, Potri.018G132900, Potri.019G102500, Potri.012G078200, Potri.004G144600, Potri.010G035900, Potri.001G086100, Potri.005G228200, Potri.006G203500, Potri.009G045100, Potri.002G243400, Potri.005G102500, Potri.006G212400, Potri.001G372500, Potri.005G202400, Potri.019G009800, Potri.008G103600, Potri.005G259000,
Potri.005G225200, Potri.010G100800, Potri.010G241000, Potri.004G012700, Potri.009G164700, Potri.012G135400, Potri.019G073900, Potri.015G132000, Potri.012G144800, Potri.003G127900, Potri.012G019300, Potri.010G022800, Potri.002G112900, Potri.018G004900, Potri.015G041200, Potri.T046600, Potri.014G100800, Potri.011G008900, Potri.011G118100, Potri.016G001700, Potri.001G343800, Potri.001G236800, Potri.016G079200, Potri.012G000500, Potri.015G044100,
Potri.014G081300, Potri.014G031200, Potri.001G415200, Potri.008G201600, Potri.002G254100, Potri.004G009900, Potri.003G181200, Potri.006G213300, Potri.017G074000, Potri.017G000900, Potri.005G228800, Potri.004G027600, Potri.001G394200, Potri.013G155000, Potri.T139600, Potri.004G227100, Potri.001G127700, Potri.010G076800, Potri.002G107900, Potri.016G078500, Potri.018G047800, Potri.008G038500, Potri.006G227200, Potri.015G127600, Potri.014G180800,
Potri.005G238100, Potri.006G087400, Potri.016G040800, Potri.008G175400, Potri.T048300, Potri.001G320400, Potri.001G361900, Potri.T044300, Potri.T047700, Potri.002G104500, Potri.006G161300, Potri.001G288200, Potri.019G121900, Potri.015G145600, Potri.012G145400, Potri.007G016100, Potri.002G207300, Potri.001G129500, Potri.014G094900, Potri.002G116600, Potri.T106000, Potri.019G056000, Potri.005G174600, Potri.017G019400, Potri.001G205400,
Potri.012G065600, Potri.002G238800, Potri.017G100600, Potri.004G199000, Potri.009G076700, Potri.010G167800, Potri.012G071500, Potri.002G093900, Potri.010G119200, Potri.001G427700, Potri.006G029900, Potri.003G133400, Potri.015G119500, Potri.006G044800, Potri.001G122000, Potri.003G024000, Potri.012G033900, Potri.002G091600, Potri.011G164200, Potri.001G300400, Potri.005G106300, Potri.008G167300, Potri.010G152200, Potri.002G213900, Potri.012G078600,
Potri.017G140100, Potri.002G215300, Potri.007G059600, Potri.013G115500, Potri.006G218400, Potri.018G096800, Potri.016G095600, Potri.001G056800, Potri.009G138500, Potri.015G101400, Potri.001G293100, Potri.001G443500, Potri.014G060100, Potri.008G057400, Potri.018G098400, Potri.017G127400, Potri.007G063500, Potri.011G009800, Potri.007G097400, Potri.006G077700, Potri.006G027700, Potri.010G228400, Potri.010G072800, Potri.006G005400, Potri.014G172800,
Potri.011G028800, Potri.008G059600, Potri.014G054300, Potri.005G214700, Potri.014G125500, Potri.010G086800, Potri.001G126900, Potri.016G092300, Potri.014G140600, Potri.014G054500, Potri.006G180600, Potri.018G039900, Potri.006G086400, Potri.017G131400, Potri.010G012200, Potri.006G188700, Potri.002G124900, Potri.001G281200, Potri.013G127600, Potri.002G050200, Potri.012G143500, Potri.010G158400, Potri.019G105400, Potri.002G190400, Potri.T123200,
Potri.T050100, Potri.001G242200, Potri.007G046900, Potri.005G211200, Potri.014G109500, Potri.T058000, Potri.012G124700, Potri.004G067600, Potri.015G120600, Potri.001G049000, Potri.T049400, Potri.008G102500, Potri.005G124700, Potri.006G218300, Potri.011G027100, Potri.008G004500, Potri.T149300, Potri.001G256800, Potri.015G128900, Potri.005G217100, Potri.014G178800, Potri.006G260300, Potri.003G013000, Potri.016G085500, Potri.011G135200,
Potri.012G139800, Potri.018G131600, Potri.008G211400, Potri.005G094700, Potri.004G171500, Potri.004G048200, Potri.013G122100, Potri.011G022300, Potri.018G081300, Potri.008G096700, Potri.014G038400, Potri.003G096700, Potri.010G218800, Potri.006G061500, Potri.015G076700, Potri.002G146900, Potri.T176200, Potri.002G263500, Potri.003G007100, Potri.001G356000, Potri.015G039100, Potri.001G428300, Potri.006G200500, Potri.011G150400, Potri.005G154400,
Potri.014G151000, Potri.005G047200, Potri.006G072800, Potri.004G175000, Potri.011G136100, Potri.005G091200, Potri.003G064300, Potri.010G185900, Potri.009G070900, Potri.018G014900, Potri.018G045600, Potri.005G182600, Potri.018G014700, Potri.009G021900, Potri.017G154800, Potri.009G015100, Potri.T108800, Potri.003G115400, Potri.014G109100, Potri.001G294400, Potri.009G161500, Potri.010G019700, Potri.006G259000, Potri.008G084200, Potri.017G153400,
Potri.003G212700, Potri.017G012400, Potri.016G092200, Potri.013G149400, Potri.018G013300, Potri.018G011500, Potri.015G037500, Potri.001G370300, Potri.015G028800, Potri.006G213800, Potri.001G122700, Potri.010G071600, Potri.017G000400, Potri.003G203200, Potri.008G185200, Potri.002G073400, Potri.005G187600, Potri.013G073100, Potri.006G215000, Potri.T072100, Potri.006G042500, Potri.015G112500, Potri.008G024200, Potri.011G025000, Potri.001G050900,
Potri.008G176400, Potri.003G066600, Potri.014G191800, Potri.013G143100, Potri.015G120500, Potri.002G013200, Potri.014G171500, Potri.002G100700, Potri.008G169400, Potri.001G353600, Potri.001G286000, Potri.016G132400, Potri.009G120400, Potri.T182100, Potri.017G069100, Potri.015G090500, Potri.009G130700, Potri.016G110400, Potri.002G092800, Potri.006G203400, Potri.005G260000, Potri.014G053500, Potri.003G149800, Potri.003G180200, Potri.T032600,
Potri.009G060200, Potri.002G041000, Potri.001G143600, Potri.002G188600, Potri.005G186700, Potri.001G395100, Potri.011G134100, Potri.011G032800, Potri.017G077400, Potri.013G063400, Potri.009G118000, Potri.015G016200, Potri.017G000800, Potri.010G197200, Potri.009G128500, Potri.006G243100, Potri.007G066200, Potri.013G065800, Potri.T046400, Potri.015G060700, Potri.006G228700, Potri.001G378000, Potri.009G031800, Potri.015G132600, Potri.012G095700,
Potri.018G005400, Potri.010G211400, Potri.013G018100, Potri.010G145500, Potri.T175900, Potri.010G104000, Potri.015G146100, Potri.008G099500, Potri.004G216000, Potri.010G073200, Potri.008G004600, Potri.014G121700, Potri.002G030300, Potri.005G167700, Potri.004G232100, Potri.002G149100, Potri.015G033700, Potri.009G023300, Potri.017G020800, Potri.017G121200, Potri.004G147300, Potri.002G105900, Potri.019G035100, Potri.010G190500, Potri.012G113000,
Potri.001G076400, Potri.001G317000
